Organism: Endozoicomonas euniceicola EF212, genome GCF_025562755.1 (Gammaproteobacteria); 8 of 16 orthologous groups of one pathway present.

- RpoA, DNA-directed RNA polymerase, alpha subunit/40 kD subunit (COG0202): NX720_RS13425 (WP_262595319.1, 333 aa)
- RpoB, DNA-directed RNA polymerase, beta subunit/140 kD subunit (COG0085): NX720_RS13235 (WP_262595300.1, 1359 aa)
- RpoC, DNA-directed RNA polymerase, beta' subunit/160 kD subunit (COG0086): NX720_RS13240 (WP_262595301.1, 1403 aa)
- RpoD, DNA-directed RNA polymerase, sigma subunit (sigma70/sigma32) (COG0568): NX720_RS13880 (WP_262595402.1, 293 aa), NX720_RS15065 (WP_262595622.1, 610 aa), NX720_RS25515 (WP_262598422.1, 341 aa)
- RpoE, DNA-directed RNA polymerase specialized sigma subunit, sigma24 family (COG1595): NX720_RS01000 (WP_262598839.1, 194 aa), NX720_RS18400 (WP_262596547.1, 200 aa)
- RpoN, DNA-directed RNA polymerase specialized sigma subunit, sigma54 homolog (COG1508): NX720_RS16645 (WP_262596031.1, 496 aa)
- RpoZ, DNA-directed RNA polymerase, subunit K/omega (COG1758): NX720_RS10130 (WP_262600990.1, 83 aa)
- FliA, DNA-directed RNA polymerase specialized sigma subunit (COG1191): NX720_RS19585 (WP_318654059.1, 254 aa)
Not found in this genome: RpoE (COG3343), RpoEps (COG5503), RpoF (COG1460), RPB5 (COG2012), RPB7 (COG1095), RPB9 (COG1594), RPB11 (COG1761), RPC10 (COG1996)

Pathway or system: RNA polymerase.
